One subsystem of EMBL GEMs Malonomonas rubra DSM 5091, a genome-scale metabolic model of Malonomonas rubra DSM 5091: 7 reactions and 13 genes.
The model file names no subsystems; reactions are grouped by the subsystem or pathway that their identifiers have in BiGG, VMH, KEGG or MetaCyc, so a group may be only a fragment of its pathway.

- Agmatine + H2O => H+ + Ammonium + N-Carbamoylputrescine in the cytosol. Agmatine deaminase (EC 3.5.3.12), encoded by WP_072905908.1.
- 2 H+ + 2 H2O + N-Carbamoylputrescine => Bicarbonate + Ammonium + Putrescine in the cytosol. N-carbamoylputrescine amidohydrolase, encoded by WP_072905910.1.
- ATP + CO2 + Ammonium <=> ADP + Carbamoyl phosphate + 2 H+ in the cytosol. Carbamate kinase (EC 2.7.2.2), encoded by WP_072909653.1.
- CO2 + 5,10-Methylenetetrahydrofolate + NADH + Ammonium => Glycine + NAD+ + 5,6,7,8-Tetrahydrofolate in the cytosol. GLYCL 2 (EC 2.1.2.10), encoded by WP_072904819.1.
- CO2 + H2O <=> Carbonic acid in the cytosol. Carboxylic acid dissociation, encoded by WP_072907969.1.
- H+ + Nitrous oxide + NADH => H2O + NAD+ + Nitrogen in the cytosol. Nitrous oxide reductase (nadh) (EC 1.7.99.6), encoded by WP_084091835.1.
- 16 ATP + 16 H2O + 4 Ferredoxin (reduced form 4:2) + Nitrogen => 16 ADP + 6 H+ + H2 + 2 Ammonium + 16 Phosphate + 4 Ferredoxin (oxidized form 4:2) in the cytosol. Nitrogenase, encoded by WP_072910007.1 and WP_072910022.1 and WP_072910023.1 and WP_072910024.1 and WP_072910025.1 and WP_072910026.1 and WP_072910030.1.

Subsystem: Nitrogen metabolism